One subsystem of EMBL GEMs Caenispirillum salinarum AK4, a genome-scale metabolic model of Caenispirillum salinarum AK4: 11 reactions and 16 genes.
The model file names no subsystems; reactions are grouped by the subsystem or pathway that their identifiers have in BiGG, VMH, KEGG or MetaCyc, so a group may be only a fragment of its pathway.

reaction | equation | compartment | EC | gene rule | PMID
Acetyl-CoA synthetase | Acetate + ATP + CoA → Acetyl-CoA + AMP + Diphosphate | cytosol | 6.2.1.1 | WP_009539711.1 or WP_009540403.1 or WP_009542544.1 or (WP_009539711.1 and WP_009540787.1) | -
Phosphotransacetylase | Acetyl-CoA + Phosphate ⇌ Acetyl phosphate + CoA | cytosol | 2.3.1.8 | - | -
Aldose reductase (acetol) | Acetol + H+ + NADPH → (S)-Propane-1,2-diol + NADP+ | cytosol | - | - | -
D-Lactaldehyde NAD+ oxidoreductase (glutathione-formylating) | Reduced glutathione + D-Lactaldehyde + NAD+ ⇌ H+ + (R)-S-Lactoylglutathione + NADH | cytosol | - | WP_009540769.1 or WP_009541711.1 | -
D-lactate dehydrogenase | D-Lactate + NAD+ ⇌ H+ + NADH + Pyruvate | cytosol | 1.1.1.28 | WP_009538781.1 | -
Pyruvate formate lyase | CoA + Pyruvate → Acetyl-CoA + Formate | cytosol | 2.3.1.54 | WP_009540957.1 or (WP_009540956.1 and WP_009540957.1) | -
Pyruvate Oxidase (2) | H+ + H2O + 1.5 O2 + Phosphate + Pyruvate → Acetyl phosphate + CO2 + 2 Hydrogen peroxide | cytosol | - | WP_043643846.1 | -
Pyruvate decarboxylase | H+ + Pyruvate → Acetaldehyde + CO2 | cytosol | 4.1.1.1 | WP_009541436.1 | -
Alcohol dehydrogenase  reverse rxn  acetaldehyde   ethanol | Acetaldehyde + H+ + NADH → Ethanol + NAD+ | cytosol | 1.1.1.71 | WP_009542457.1 | -
Alcohol dehydrogenase (ethanol) | Ethanol + NAD+ ⇌ Acetaldehyde + H+ + NADH | cytosol | 1.1.1.71 | WP_009539552.1 or WP_009539755.1 or WP_009540662.1 or WP_009541711.1 or WP_009542457.1 | -
Oxaloacetate decarboxylase | H+ + Oxaloacetate → CO2 + Pyruvate | cytosol | 4.1.1.3 | WP_009538726.1 | -

Subsystem: Pyruvate metabolism